# Inositol phosphate metabolism - Martes martes (European pine marten)
KEGG pathway mmaq00562
Organism: Martes martes (European pine marten)
The steps and any description are KEGG's general ones. This genome's genes are matched to them by orthology.
Only part of this genome's gene assignments is listed here.
Class: Metabolism > Carbohydrate metabolism

## Inositol phosphate metabolism, PI=> PIP2 => Ins(1,4,5)P3 => Ins(1,3,4,5)P4 (module M00130, complete in this genome)
(1) 1-Phosphatidyl-D-myo-inositol => 1-Phosphatidyl-1D-myo-inositol 4-phosphate. ATP + 1-Phosphatidyl-D-myo-inositol <=> ADP + 1-Phosphatidyl-1D-myo-inositol 4-phosphate (R03361, EC 2.7.1.67). Catalysed by phosphatidylinositol 4-kinase B: PI4KB (308341138).
(2) 1-Phosphatidyl-1D-myo-inositol 4-phosphate => 1-Phosphatidyl-D-myo-inositol 4,5-bisphosphate. ATP + 1-Phosphatidyl-1D-myo-inositol 4-phosphate <=> ADP + 1-Phosphatidyl-D-myo-inositol 4,5-bisphosphate (R03469, EC 2.7.1.68). Catalysed by 1-phosphatidylinositol-4-phosphate 5-kinase: PIP5K1A (308341202), PIP5K1C (308345547), PIP5K1B (308353022).
(3) 1-Phosphatidyl-D-myo-inositol 4,5-bisphosphate => D-myo-Inositol 1,4,5-trisphosphate. 1-Phosphatidyl-D-myo-inositol 4,5-bisphosphate + H2O <=> D-myo-Inositol 1,4,5-trisphosphate + 1,2-Diacyl-sn-glycerol (R03435, EC 3.1.4.11). Catalysed by phosphatidylinositol phospholipase C, gamma-1: PLCG1 (308348669); phosphatidylinositol phospholipase C, delta: PLCD4 (308340309), PLCD1 (308356042), PLCD3 (308357566); phosphatidylinositol phospholipase C, beta: PLCB2 (308346466), PLCB1 (308348961), PLCB4 (308348962), PLCB3 (308351492); phosphatidylinositol phospholipase C, gamma-2: PLCG2 (308358890); phosphatidylinositol phospholipase C, eta: PLCH2 (308341760), PLCH1 (308354211).
(4) D-myo-Inositol 1,4,5-trisphosphate => 1D-myo-Inositol 1,3,4,5-tetrakisphosphate. ATP + D-myo-Inositol 1,4,5-trisphosphate <=> ADP + 1D-myo-Inositol 1,3,4,5-tetrakisphosphate (R03433, EC 2.7.1.127). Catalysed by 1D-myo-inositol-triphosphate 3-kinase: ITPKA (308346344), ITPKB (308355878), ITPKC (308357841).

## Inositol phosphate metabolism, Ins(1,3,4,5)P4 => Ins(1,3,4)P3 => myo-inositol (module M00131, partly present)
(1) 1D-myo-Inositol 1,3,4,5-tetrakisphosphate => 1D-myo-Inositol 1,3,4-trisphosphate. Reaction R03430.
(2) 1D-myo-Inositol 1,3,4-trisphosphate => D-myo-Inositol 3,4-bisphosphate. Reaction R03427.
(3) D-myo-Inositol 3,4-bisphosphate => 1D-myo-Inositol 3-phosphate. D-myo-Inositol 3,4-bisphosphate + H2O <=> 1D-myo-Inositol 3-phosphate + Orthophosphate (R04372, EC 3.1.3.66). Catalysed by inositol polyphosphate-4-phosphatase: INPP4B (308338757), INPP4A (308348503).
(4) 1D-myo-Inositol 3-phosphate => myo-Inositol. 1D-myo-Inositol 3-phosphate + H2O <=> myo-Inositol + Orthophosphate (R01187, EC 3.1.3.25). Catalysed by myo-inositol-1(or 4)-monophosphatase: IMPA1 (308341507), IMPA2 (308354208).

## Inositol phosphate metabolism, Ins(1,3,4)P3 => phytate (module M00132, partly present)
(1) 1D-myo-Inositol 1,3,4-trisphosphate => 1D-myo-Inositol 1,3,4,6-tetrakisphosphate. ATP + 1D-myo-Inositol 1,3,4-trisphosphate <=> ADP + 1D-myo-Inositol 1,3,4,6-tetrakisphosphate (R03429, EC 2.7.1.159). Catalysed by inositol-1,3,4-trisphosphate 5/6-kinase / inositol-tetrakisphosphate 1-kinase: ITPK1 (308346149).
(2) 1D-myo-Inositol 1,3,4,6-tetrakisphosphate => 1D-myo-Inositol 1,3,4,5,6-pentakisphosphate. ATP + 1D-myo-Inositol 1,3,4,6-tetrakisphosphate <=> ADP + 1D-myo-Inositol 1,3,4,5,6-pentakisphosphate (R03478, EC 2.7.1.140). Catalysed by inositol-polyphosphate multikinase: IPMK (308355312).
(3) 1D-myo-Inositol 1,3,4,5,6-pentakisphosphate => Phytic acid. Reaction R05202.

## Further reactions
  1-Phosphatidyl-D-myo-inositol => Inositol 1-phosphate. 1-Phosphatidyl-D-myo-inositol + H2O <=> Inositol 1-phosphate + 1,2-Diacyl-sn-glycerol (R03332, EC 3.1.4.11). Catalysed by phosphatidylinositol phospholipase C, gamma-1: PLCG1; phosphatidylinositol phospholipase C, delta: PLCD4, PLCD1, PLCD3; phosphatidylinositol phospholipase C, beta: PLCB2, PLCB1, PLCB4, PLCB3; phosphatidylinositol phospholipase C, gamma-2: PLCG2; phosphatidylinositol phospholipase C, eta: PLCH2, PLCH1.
  Inositol 1-phosphate => myo-Inositol. Inositol 1-phosphate + H2O <=> myo-Inositol + Orthophosphate (R01185, EC 3.1.3.25). Catalysed by myo-inositol-1(or 4)-monophosphatase: IMPA1, IMPA2.
  Glycerone phosphate => D-Glyceraldehyde 3-phosphate. D-Glyceraldehyde 3-phosphate <=> Glycerone phosphate (R01015, EC 5.3.1.1). Catalysed by triosephosphate isomerase (TIM): TPI1 (308348470).
  myo-Inositol => 1-Phosphatidyl-D-myo-inositol. CDP-diacylglycerol + myo-Inositol <=> CMP + 1-Phosphatidyl-D-myo-inositol (R01802, EC 2.7.8.11). Catalysed by CDP-diacylglycerol--inositol 3-phosphatidyltransferase: CDIPT (308359340).
  1-Phosphatidyl-D-myo-inositol => 1-Phosphatidyl-1D-myo-inositol 3-phosphate. ATP + 1-Phosphatidyl-D-myo-inositol <=> ADP + 1-Phosphatidyl-1D-myo-inositol 3-phosphate (R03362, EC 2.7.1.137, 2.7.1.154). Catalysed by phosphatidylinositol 3-kinase: PIK3C3 (308353883); phosphatidylinositol-4-phosphate 3-kinase: PIK3C2G (308347840), PIK3C2A (308350312), PIK3C2B (308356058).
  1-Phosphatidyl-D-myo-inositol 4,5-bisphosphate => 1-Phosphatidyl-1D-myo-inositol 4-phosphate. 1-Phosphatidyl-D-myo-inositol 4,5-bisphosphate + H2O <=> 1-Phosphatidyl-1D-myo-inositol 4-phosphate + Orthophosphate (R04404, EC 3.1.3.36). Catalysed by inositol polyphosphate 5-phosphatase INPP5E: INPP5E (308352931); synaptojanin: SYNJ1 (308340560), SYNJ2 (308344246).
  1-Phosphatidyl-1D-myo-inositol 4-phosphate => 1-Phosphatidyl-1D-myo-inositol 3,4-bisphosphate. ATP + 1-Phosphatidyl-1D-myo-inositol 4-phosphate <=> ADP + 1-Phosphatidyl-1D-myo-inositol 3,4-bisphosphate (R05795, EC 2.7.1.154). Catalysed by phosphatidylinositol-4-phosphate 3-kinase: PIK3C2G, PIK3C2A, PIK3C2B.
  1-Phosphatidyl-1D-myo-inositol 3,4-bisphosphate => 1-Phosphatidyl-1D-myo-inositol 3-phosphate. 1-Phosphatidyl-1D-myo-inositol 3,4-bisphosphate + H2O <=> 1-Phosphatidyl-1D-myo-inositol 3-phosphate + Orthophosphate (R07299, EC 3.1.3.66). Catalysed by inositol polyphosphate-4-phosphatase: INPP4B, INPP4A.
  1-Phosphatidyl-1D-myo-inositol 3,5-bisphosphate => 1-Phosphatidyl-1D-myo-inositol 5-phosphate. 1-Phosphatidyl-1D-myo-inositol 3,5-bisphosphate + H2O <=> 1-Phosphatidyl-1D-myo-inositol 5-phosphate + Orthophosphate (R10928, EC 3.1.3.95). Catalysed by myotubularin-related protein 1/2: MTMR1 (308337582), MTMR2 (308350659); myotubularin-related protein 3/4: MTMR3 (308354558), MTMR4 (308357558); myotubularin-related protein 14: MTMR14 (308343619).
  1-Phosphatidyl-1D-myo-inositol 5-phosphate => 1-Phosphatidyl-D-myo-inositol 4,5-bisphosphate. ATP + 1-Phosphatidyl-1D-myo-inositol 5-phosphate <=> ADP + 1-Phosphatidyl-D-myo-inositol 4,5-bisphosphate (R05803, EC 2.7.1.149). Catalysed by 1-phosphatidylinositol-5-phosphate 4-kinase: PIP4K2A (308347330), PIP4K2C (308347785), PIP4K2B (308356783).
  1-Phosphatidyl-D-myo-inositol 4,5-bisphosphate => Phosphatidylinositol-3,4,5-trisphosphate. ATP + 1-Phosphatidyl-D-myo-inositol 4,5-bisphosphate <=> ADP + Phosphatidylinositol-3,4,5-trisphosphate (R04545, EC 2.7.1.153). Catalysed by phosphatidylinositol-4,5-bisphosphate 3-kinase catalytic subunit alpha/beta/delta: PIK3CB (308339493), PIK3CD (308341232), PIK3CA (308355353); phosphatidylinositol-4,5-bisphosphate 3-kinase catalytic subunit gamma: PIK3CG (308352407).
  Phosphatidylinositol-3,4,5-trisphosphate => 1-Phosphatidyl-1D-myo-inositol 3,4-bisphosphate. Phosphatidylinositol-3,4,5-trisphosphate + H2O <=> 1-Phosphatidyl-1D-myo-inositol 3,4-bisphosphate + Orthophosphate (R09827, EC 3.1.3.36, 3.1.3.86). Catalysed by phosphatidylinositol-3,4,5-trisphosphate 5-phosphatase 2: INPPL1 (308350573); inositol polyphosphate 5-phosphatase INPP5E: INPP5E; synaptojanin: SYNJ1, SYNJ2.
  1-Phosphatidyl-1D-myo-inositol 3,5-bisphosphate => 1-Phosphatidyl-1D-myo-inositol 3-phosphate. 1-Phosphatidyl-1D-myo-inositol 3,5-bisphosphate + H2O <=> 1-Phosphatidyl-1D-myo-inositol 3-phosphate + Orthophosphate (R12124, EC 3.1.3.-). Catalysed by phosphatidylinositol 3,5-bisphosphate 5-phosphatase: FIG4 (308344623).
  1-Phosphatidyl-1D-myo-inositol 4-phosphate => 1-Phosphatidyl-D-myo-inositol. 1-Phosphatidyl-1D-myo-inositol 4-phosphate + H2O <=> 1-Phosphatidyl-D-myo-inositol + Orthophosphate (R11680, EC 3.1.3.-). Catalysed by phosphatidylinositol 4-phosphatase: SACM1L (308344997); phosphatidylinositol 4-phosphatase: INPP5F (308355124).
  myo-Inositol 4-phosphate => myo-Inositol. myo-Inositol 4-phosphate + H2O <=> myo-Inositol + Orthophosphate (R01186, EC 3.1.3.25). Catalysed by myo-inositol-1(or 4)-monophosphatase: IMPA1, IMPA2.
  D-myo-Inositol 1,4,5-trisphosphate => 1D-myo-Inositol 1,4,5,6-tetrakisphosphate. ATP + D-myo-Inositol 1,4,5-trisphosphate <=> ADP + 1D-myo-Inositol 1,4,5,6-tetrakisphosphate (R05800, EC 2.7.1.151). Catalysed by inositol-polyphosphate multikinase: IPMK.
  1D-myo-Inositol 1,4,5,6-tetrakisphosphate => 1D-myo-Inositol 1,3,4,5,6-pentakisphosphate. ATP + 1D-myo-Inositol 1,4,5,6-tetrakisphosphate <=> ADP + 1D-myo-Inositol 1,3,4,5,6-pentakisphosphate (R05801, EC 2.7.1.151). Catalysed by inositol-polyphosphate multikinase: IPMK.
  1D-myo-Inositol 1,3,4,5-tetrakisphosphate => D-myo-Inositol 1,4,5-trisphosphate. 1D-myo-Inositol 1,3,4,5-tetrakisphosphate + H2O <=> D-myo-Inositol 1,4,5-trisphosphate + Orthophosphate (R03434, EC 3.1.3.62). Catalysed by multiple inositol-polyphosphate phosphatase / 2,3-bisphosphoglycerate 3-phosphatase: MINPP1 (308355392).
  1D-myo-Inositol 1,3,4-trisphosphate => 1D-myo-Inositol 1,3,4,5-tetrakisphosphate. ATP + 1D-myo-Inositol 1,3,4-trisphosphate <=> ADP + 1D-myo-Inositol 1,3,4,5-tetrakisphosphate (R03428, EC 2.7.1.159). Catalysed by inositol-1,3,4-trisphosphate 5/6-kinase / inositol-tetrakisphosphate 1-kinase: ITPK1.
  Phytic acid => 1-Diphosinositol pentakisphosphate. ATP + Phytic acid <=> ADP + 1-Diphosinositol pentakisphosphate (R05799, EC 2.7.4.24). Catalysed by inositol-hexakisphosphate/diphosphoinositol-pentakisphosphate 1-kinase: PPIP5K2 (308343158), PPIP5K1 (308345634).
  5-PP-InsP5 => 1D-myo-Inositol 1,5-bis(diphosphate) 2,3,4,6-tetrakisphosphate. ATP + 5-PP-InsP5 <=> ADP + 1D-myo-Inositol 1,5-bis(diphosphate) 2,3,4,6-tetrakisphosphate (R08964, EC 2.7.4.24). Catalysed by inositol-hexakisphosphate/diphosphoinositol-pentakisphosphate 1-kinase: PPIP5K2, PPIP5K1.
  1D-myo-Inositol 3,4,5,6-tetrakisphosphate <=> 1D-myo-Inositol 1,3,4,5,6-pentakisphosphate. ATP + 1D-myo-Inositol 3,4,5,6-tetrakisphosphate <=> ADP + 1D-myo-Inositol 1,3,4,5,6-pentakisphosphate (R03479, EC 2.7.1.134). Catalysed by inositol-1,3,4-trisphosphate 5/6-kinase / inositol-tetrakisphosphate 1-kinase: ITPK1.

## Modules complete in this genome
  Inositol phosphate metabolism, PI=> PIP2 => Ins(1,4,5)P3 => Ins(1,3,4,5)P4 (M00130)
